Glycogen biosynthesis in Blastomyces percursus

Class: Glycan biosynthesis. Proteins placed by automatic annotation (unreviewed entries).

Member: glycogen(starch) synthase (EC 2.4.1.11). Genes: ACJ73_00261 (A0A1J9QIM1)
  [(1->4)-alpha-D-glucosyl](n) + UDP-alpha-D-glucose = [(1->4)-alpha-D-glucosyl](n+1) + UDP + H(+) [RHEA:18549]
Other members. Genes: ACJ73_09716 (A0A1J9Q6D4)
